Nucleotides and nucleic acids in Isoptericola variabilis JZ7
Subsystem of EMBL GEMs Isoptericola variabilis JZ7, a genome-scale metabolic model of Isoptericola variabilis JZ7. It holds 4 reactions and 1 gene.
The model file names no subsystems; reactions are grouped by the subsystem or pathway that their identifiers have in BiGG, VMH, KEGG or MetaCyc, so a group may be only a fragment of its pathway.

1. 3  nucleotidase  3  AMP (3NUCLE1), EC 3.1.3.6
   H2O + 3'-AMP => Adenosine + Phosphate  (cytosol)
   Genes: WP_084818119.1

2. 3  nucleotidase  3  UMP (3NUCLE2), EC 3.1.3.6
   H2O + 3'-UMP => Phosphate + Uridine  (cytosol)
   Genes: WP_084818119.1

3. 3  nucleotidase  3  cMP (3NUCLE3), EC 3.1.3.6
   H2O + 3'-cmp => Cytidine + Phosphate  (cytosol)
   Genes: WP_084818119.1

4. 3  nucleotidase  guanosine 3  phosphate (3NUCLE4), EC 3.1.3.6
   H2O + 3'-GMP => Guanosine + Phosphate  (cytosol)
   Genes: WP_084818119.1